# RNA processing > organelle machinery > RNA modification > C-to-U RNA editing > PPR-type RNA editing factor activities > RNA editing factor (MEF18)

Organism: Cenchrus purpureus
Source: MapMan bin assignment (PLAZA 5.0)

Genes assigned to this bin (3):
- GWHGAORA054585
- GWHGAORA026323
- GWHGAORA054657

Identifier: 16.11.3.3.4.13
Parent bin: RNA processing > organelle machinery > RNA modification > C-to-U RNA editing > PPR-type RNA editing factor activities
